One subsystem of AGORA2 Fructobacillus pseudoficulneus DSM 15468, a genome-scale metabolic model of Fructobacillus pseudoficulneus DSM 15468, version 2.01: 46 reactions and 24 genes.

1. 2,3-Cyclic UMP 3-nucleotidohydrolase, EC 3.1.4.16
   2,3-cyclic UMP(1-) + Water → 3-UMP(2-) + proton  (cytosol)
   Genes: BLW39_RS00785
   MetaNetX MNXR34

2. 2,3-Cyclic CMP 3-nucleotidohydrolase, EC 3.1.4.16
   2,3-Cyclic CMP + Water → 3-cmp + proton  (cytosol)
   Genes: BLW39_RS00785
   MetaNetX MNXR35

3. 2,3-Cyclic AMP 3-nucleotidohydrolase, EC 3.1.4.16
   2,3-Cyclic AMP + Water → 3-AMP(2-) + proton  (cytosol)
   Genes: BLW39_RS00785
   MetaNetX MNXR36

4. 2,3-Cyclic GMP 3-nucleotidohydrolase, EC 3.1.4.16
   2,3-Cyclic GMP + Water → 3-GMP + proton  (cytosol)
   Genes: BLW39_RS00785
   MetaNetX MNXR37

5. adenine deaminase, EC 3.5.4.2
   Adenine + Water + proton → Hypoxanthine + Ammonium  (cytosol)
   Genes: BLW39_RS00715
   Rhea 23691; KEGG R01244; MetaNetX MNXR95443

6. Adenylate Kinase, EC 2.7.4.3
   AMP + ATP ⇌ 2 ADP  (cytosol)
   Genes: BLW39_RS06045
   Rhea 12976; KEGG R00127; MetaNetX MNXR95450

7. adenylate kinase (Inorganic triphosphate), EC 2.7.4.3
   AMP + triphosphate(5-) ⇌ ADP + Diphosphate  (cytosol)
   Genes: BLW39_RS06045
   MetaNetX MNXR480

8. ADPribose Diphosphatase, EC 3.6.1.13
   ADPribose + Water → AMP + 2 proton + alpha-D-Ribose 5-phosphate  (cytosol)
   Genes: BLW39_RS00670
   MetaNetX MNXR95480

9. 3, 5-Bisphosphate Nucleotidase, EC 3.1.3.7, 3.1.3.97
   Water + adenosine 3,5-bismonophosphate(4-) → AMP + hydrogenphosphate  (cytosol)
   Rhea 10043; KEGG R00188; MetaNetX MNXR96321

10. ATPcytidine 5-Phosphotransferase, EC 2.7.1.213, 2.7.1.48
   ATP + Cytidine → ADP + CMP + proton  (cytosol)
   Genes: BLW39_RS01505
   Rhea 24677; KEGG R00513; MetaNetX MNXR97041

11. cytidine kinase (GTP), EC 2.7.1.213, 2.7.1.48
   Cytidine + GTP → CMP + GDP + proton  (cytosol)
   Genes: BLW39_RS01505
   Rhea 28165; KEGG R00517; MetaNetX MNXR97042

12. ITPcytidine 5-phosphotransferase, EC 2.7.4.14
   Cytidine + ITP(3-) → CMP + proton + IDP(3-)  (cytosol)
   Genes: BLW39_RS02235
   MetaNetX MNXR73711

13. Cytidylate Kinase (CMP), EC 2.7.4.14, 2.7.4.25
   ATP + CMP ⇌ ADP + CDP  (cytosol)
   Genes: BLW39_RS02235
   Rhea 11603; KEGG R00512; MetaNetX MNXR97047

14. Nucleoside-Diphosphate Kinase (ATP:CDP), EC 2.7.4.6
   ATP + CDP ⇌ ADP + CTP  (cytosol)
   Rhea 25240; KEGG R00570; MetaNetX MNXR101936

15. ribonucleoside-triphosphate reductase (CTP), EC 1.17.4.2
   CTP + Reduced thioredoxin → dCTP + Water + Oxidized thioredoxin  (cytosol)
   Genes: BLW39_RS01660
   KEGG R02022; MetaNetX MNXR104076

16. Ribonucleoside-Diphosphate Reductase (CDP), EC 1.17.4.1
   CDP + Reduced thioredoxin → dCDP + Water + Oxidized thioredoxin  (cytosol)
   Genes: BLW39_RS05815 and BLW39_RS05805 and BLW39_RS05810
   KEGG R02024; MetaNetX MNXR104064

17. Cytidylate Kinase (dCMP), EC 2.7.4.13, 2.7.4.14, 2.7.4.25
   ATP + dCMP ⇌ ADP + dCDP  (cytosol)
   Genes: BLW39_RS02235
   Rhea 25097; KEGG R01665; MetaNetX MNXR97053

18. Deoxyadenosine Kinase, EC 2.7.1.145, 2.7.1.74, 2.7.1.76
   ATP + 2-deoxyadenosine → ADP + dAMP(2-) + proton  (cytosol)
   Genes: (BLW39_RS00895 or BLW39_RS04475) and (BLW39_RS04475 or BLW39_RS00895)
   Rhea 23455; KEGG R02089; MetaNetX MNXR97079

19. ATP:AMP Phosphotransferase Ec:2.7.4.11
   ATP + dAMP(2-) ⇌ ADP + dADP  (cytosol)
   Genes: BLW39_RS06045
   MetaNetX MNXR68634

20. guanylate kinase (GMPdATP), EC 2.7.4.8
   dATP + GMP ⇌ dADP + GDP  (cytosol)
   Genes: BLW39_RS05400 or BLW39_RS03440
   MetaNetX MNXR69139

21. Deoxyuridine Kinase (ATP:Deoxyuridine), EC 2.7.1.145, 2.7.1.21
   ATP + Deoxyuridine → ADP + dUMP + proton  (cytosol)
   Genes: BLW39_RS03745
   Rhea 28209; KEGG R02099; MetaNetX MNXR97817

22. Thymidylate Synthase, EC 2.1.1.45
   dUMP + 5,10-Methylenetetrahydrofolate → 7,8-Dihydrofolate + dTMP  (cytosol)
   Genes: BLW39_RS01815
   KEGG R02101; MetaNetX MNXR104889

23. DTMP Kinase, EC 2.7.4.12, 2.7.4.13, 2.7.4.9
   ATP + dTMP → ADP + dTDP  (cytosol)
   Genes: BLW39_RS04985
   Rhea 13520; KEGG R02094; MetaNetX MNXR97804

24. Nucleoside-Diphosphate Kinase (ATP:dTDP), EC 2.7.4.6
   ATP + dTDP ⇌ ADP + dTTP  (cytosol)
   Rhea 27685; KEGG R02093; MetaNetX MNXR101937

25. Guanosine ribohydrolase, EC 3.2.2.1
   Guanosine + Water → Guanine + D-ribose  (cytosol)
   Genes: BLW39_RS04470
   MetaNetX MNXR69180

26. Inosine hydrolase, EC 3.2.2.8
   Water + Inosine → Hypoxanthine + D-ribose  (cytosol)
   Genes: BLW39_RS04470
   MetaNetX MNXR69281

27. Nucleoside-Diphosphate Kinase (ATP:GDP), EC 2.7.4.6
   ATP + GDP ⇌ ADP + GTP  (cytosol)
   Rhea 27689; KEGG R00330; MetaNetX MNXR96119

28. Nucleoside-Diphosphate Kinase (ATP:UDP), EC 2.7.4.6
   ATP + UDP ⇌ ADP + UTP  (cytosol)
   Rhea 25101; KEGG R00156; MetaNetX MNXR101935

29. CTP Synthase (NH3), EC 6.3.4.2
   ATP + Ammonium + UTP → ADP + CTP + 2 proton + hydrogenphosphate  (cytosol)
   Genes: BLW39_RS01610
   Rhea 16600; KEGG R00571; MetaNetX MNXR96944

30. UTPcytidine 5-phosphotransferase, EC 2.7.1.48
   Cytidine + UTP → CMP + proton + UDP  (cytosol)
   Genes: BLW39_RS01505
   MetaNetX MNXR73672

31. ribonucleoside-triphosphate reductase (UTP), EC 1.17.4.2
   Reduced thioredoxin + UTP → dUTP + Water + Oxidized thioredoxin  (cytosol)
   Genes: BLW39_RS01660
   KEGG R02023; MetaNetX MNXR104079

32. Ribonucleoside-Diphosphate Reductase (ADP), EC 1.17.4.1
   ADP + Reduced thioredoxin → dADP + Water + Oxidized thioredoxin  (cytosol)
   Genes: BLW39_RS05815 and BLW39_RS05810 and BLW39_RS05805
   KEGG R02017; MetaNetX MNXR104060

33. Ribonucleoside-Diphosphate Reductase (GDP), EC 1.17.4.1
   GDP + Reduced thioredoxin → dGDP + Water + Oxidized thioredoxin  (cytosol)
   Genes: BLW39_RS05815 and BLW39_RS05805 and BLW39_RS05810
   KEGG R02019; MetaNetX MNXR104062

34. Deoxyguanylate Kinase (dGMP:ATP), EC 2.7.4.12, 2.7.4.13, 2.7.4.8
   ATP + dGMP ⇌ ADP + dGDP  (cytosol)
   Genes: BLW39_RS05400 or BLW39_RS03440
   Rhea 12700; KEGG R02090; MetaNetX MNXR97320

35. Ribonucleoside-Diphosphate Reductase (UDP), EC 1.17.4.1
   Reduced thioredoxin + UDP → dUDP + Water + Oxidized thioredoxin  (cytosol)
   Genes: BLW39_RS05810 and BLW39_RS05805 and BLW39_RS05815
   KEGG R02018; MetaNetX MNXR104066

36. ribonucleoside-triphosphate reductase (ATP), EC 1.17.4.2
   ATP + Reduced thioredoxin → dATP + Water + Oxidized thioredoxin  (cytosol)
   Genes: BLW39_RS01660
   KEGG R02014; MetaNetX MNXR104070

37. ribonucleoside-triphosphate reductase (GTP), EC 1.17.4.2
   GTP + Reduced thioredoxin → dGTP + Water + Oxidized thioredoxin  (cytosol)
   Genes: BLW39_RS01660
   KEGG R02020; MetaNetX MNXR104073

38. Thymidine Kinase (ATP:Thymidine), EC 2.7.1.145, 2.7.1.21
   ATP + Thymidine → ADP + dTMP + proton  (cytosol)
   Genes: BLW39_RS03745
   KEGG R01567; MetaNetX MNXR104885

39. uridylate kinase (UMP), EC 2.7.4.22
   ATP + UMP → ADP + UDP  (cytosol)

40. Xanthosine hydrolase, EC 3.2.2.8
   Water + xanthosine → D-ribose + Xanthine  (cytosol)
   Genes: BLW39_RS04470
   MetaNetX MNXR70077

41. ATP:Deoxyguanosine 5-Phosphotransferase, EC 2.7.1.113
   ATP + Deoxyguanosine → ADP + dGMP + proton  (cytosol)
   Genes: (BLW39_RS00895 or BLW39_RS04475) and (BLW39_RS00895 or BLW39_RS04475)
   MetaNetX MNXR1527

42. Adenylosuccinate Synthase, EC 6.3.4.4
   L-aspartate + GTP + IMP → N6-(1,2-Dicarboxyethyl)-AMP + GDP + 2 proton + hydrogenphosphate  (cytosol)
   Genes: BLW39_RS06315
   Rhea 15756; KEGG R01135; MetaNetX MNXR95495

43. Guanylate Kinase (GMP:ATP), EC 2.7.4.8
   ATP + GMP ⇌ ADP + GDP  (cytosol)
   Genes: BLW39_RS05400 or BLW39_RS03440
   Rhea 20783; KEGG R00332; MetaNetX MNXR100144

44. GMP Reductase, EC 1.7.1.7
   GMP + 2 proton + Nicotinamide adenine dinucleotide phosphate - reduced → IMP + Nicotinamide adenine dinucleotide phosphate + Ammonium  (cytosol)
   Genes: BLW39_RS00820 or BLW39_RS06310
   Rhea 17188; KEGG R01134; MetaNetX MNXR100382

45. IMP Dehydrogenase, EC 1.1.1.205
   Water + IMP + Nicotinamide adenine dinucleotide → proton + Nicotinamide adenine dinucleotide - reduced + Xanthosine 5-phosphate  (cytosol)
   Genes: BLW39_RS00815
   Rhea 11711; KEGG R01130; MetaNetX MNXR100830

46. GMP Synthase, EC 6.3.5.2
   ATP + L-glutamine + Water + Xanthosine 5-phosphate → AMP + L-glutamate + GMP + 2 proton + Diphosphate  (cytosol)
   Genes: BLW39_RS00810
   Rhea 11683; KEGG R01231; MetaNetX MNXR100384

Subsystem: Nucleotide interconversion